NAD biosynthesis in Seonamhaeicola S2-3

Genome GCF_001971785.1 (Bacteroidota); 7 of 9 orthologous groups present.

- NadB, Aspartate oxidase (COG0029; EC 1.4.3.16): BWZ22_RS05740 (WP_076698594.1, 523 aa)
- NadA, Quinolinate synthase (COG0379; EC 2.5.1.72): BWZ22_RS05745 (WP_076698595.1, 308 aa)
- NadC, Nicotinate-nucleotide pyrophosphorylase (COG0157; EC 2.4.2.19): BWZ22_RS13010 (WP_076700646.1, 286 aa)
- NadD, Nicotinate mononucleotide adenylyltransferase (COG1057; EC 2.7.7.18): BWZ22_RS06075 (WP_076698672.1, 192 aa)
- NadE, NAD+ synthase (COG0171; EC 6.3.1.5): BWZ22_RS03315 (WP_076697971.1, 262 aa)
- PncC, Nicotinamide mononucleotide deamidase (COG1546; EC 3.5.1.42): BWZ22_RS01705 (WP_076697607.1, 416 aa)
- NadR3, Ribosylnicotinamide kinase (COG3172; EC 2.7.1.22): BWZ22_RS05215 (WP_076698452.1, 187 aa)
Not found in this genome: PncB (COG1488), NadR (COG1056)
